Rsa1.0_00574.1_g00004.1 targets
Raphanus sativus, PlantRegMap

Method: promoter motif matches that lie in conserved elements or pass the FunTFBS conservation filter

Targets with a functional binding site (FunTFBS) (38):
Rsa1.0_00002.1_g00087.1 Rsa1.0_00073.1_g00015.1 Rsa1.0_00092.1_g00057.1 Rsa1.0_00118.1_g00003.1 Rsa1.0_00122.1_g00016.1 Rsa1.0_00181.1_g00027.1 Rsa1.0_00188.1_g00004.1 Rsa1.0_00189.1_g00013.1 Rsa1.0_00220.1_g00018.1 Rsa1.0_00220.1_g00019.1 Rsa1.0_00243.1_g00007.1 Rsa1.0_00308.1_g00004.1 Rsa1.0_00341.1_g00033.1 Rsa1.0_00409.1_g00011.1 Rsa1.0_00486.1_g00004.1 Rsa1.0_00948.1_g00008.1 Rsa1.0_00999.1_g00005.1 Rsa1.0_01198.1_g00009.1 Rsa1.0_01411.1_g00008.1 Rsa1.0_01424.1_g00004.1 Rsa1.0_01595.1_g00002.1 Rsa1.0_01749.1_g00001.1 Rsa1.0_01844.1_g00005.1 Rsa1.0_01844.1_g00006.1 Rsa1.0_01995.1_g00003.1
Rsa1.0_02025.1_g00003.1 Rsa1.0_02952.1_g00005.1 Rsa1.0_02956.1_g00005.1 Rsa1.0_02981.1_g00003.1 Rsa1.0_03081.1_g00001.1 Rsa1.0_03673.1_g00004.1 Rsa1.0_03727.1_g00001.1 Rsa1.0_04126.1_g00004.1 Rsa1.0_04896.1_g00003.1 Rsa1.0_04896.1_g00004.1 Rsa1.0_05067.1_g00001.1 Rsa1.0_05208.1_g00002.1 Rsa1.0_05367.1_g00002.1

Targets with a motif in a conserved element (161):
Rsa1.0_01286.1_g00002.1, Rsa1.0_05092.1_g00001.1, Rsa1.0_00247.1_g00005.1, Rsa1.0_03834.1_g00006.1, Rsa1.0_03378.1_g00005.1, Rsa1.0_01537.1_g00018.1, Rsa1.0_03378.1_g00004.1, Rsa1.0_03303.1_g00003.1, Rsa1.0_01104.1_g00025.1, Rsa1.0_05162.1_g00003.1, Rsa1.0_00595.1_g00004.1, Rsa1.0_04581.1_g00002.1, Rsa1.0_00135.1_g00032.1, Rsa1.0_00796.1_g00012.1, Rsa1.0_03070.1_g00004.1, Rsa1.0_02562.1_g00002.1, Rsa1.0_00845.1_g00011.1, Rsa1.0_04181.1_g00001.1, Rsa1.0_00363.1_g00003.1, Rsa1.0_01536.1_g00006.1, Rsa1.0_04747.1_g00004.1, Rsa1.0_04854.1_g00004.1, Rsa1.0_00970.1_g00008.1, Rsa1.0_00089.1_g00048.1, Rsa1.0_01067.1_g00001.1,
Rsa1.0_04463.1_g00002.1, Rsa1.0_04846.1_g00004.1, Rsa1.0_01175.1_g00007.1, Rsa1.0_01833.1_g00003.1, Rsa1.0_00010.1_g00006.1, Rsa1.0_00339.1_g00002.1, Rsa1.0_00017.1_g00080.1, Rsa1.0_00555.1_g00011.1, Rsa1.0_00540.1_g00011.1, Rsa1.0_01624.1_g00005.1, Rsa1.0_03474.1_g00002.1, Rsa1.0_03892.1_g00001.1, Rsa1.0_00081.1_g00026.1, Rsa1.0_04758.1_g00002.1, Rsa1.0_00396.1_g00003.1, Rsa1.0_01612.1_g00010.1, Rsa1.0_00089.1_g00004.1, Rsa1.0_00829.1_g00022.1, Rsa1.0_00273.1_g00023.1, Rsa1.0_00978.1_g00014.1, Rsa1.0_00387.1_g00019.1, Rsa1.0_02188.1_g00001.1, Rsa1.0_00593.1_g00018.1, Rsa1.0_04236.1_g00006.1, Rsa1.0_00810.1_g00010.1,
Rsa1.0_01870.1_g00004.1, Rsa1.0_00034.1_g00008.1, Rsa1.0_00165.1_g00006.1, Rsa1.0_05030.1_g00002.1, Rsa1.0_00748.1_g00018.1, Rsa1.0_00790.1_g00006.1, Rsa1.0_00405.1_g00021.1, Rsa1.0_00753.1_g00002.1, Rsa1.0_00749.1_g00005.1, Rsa1.0_04846.1_g00003.1, Rsa1.0_00397.1_g00009.1, Rsa1.0_00139.1_g00046.1, Rsa1.0_01940.1_g00001.1, Rsa1.0_05995.1_g00001.1, Rsa1.0_01624.1_g00006.1, Rsa1.0_00628.1_g00008.1, Rsa1.0_03134.1_g00008.1, Rsa1.0_05545.1_g00004.1, Rsa1.0_05454.1_g00002.1, Rsa1.0_00045.1_g00059.1, Rsa1.0_00413.1_g00008.1, Rsa1.0_00108.1_g00001.1, Rsa1.0_00577.1_g00006.1, Rsa1.0_02975.1_g00008.1, Rsa1.0_01010.1_g00011.1,
Rsa1.0_03843.1_g00002.1, Rsa1.0_01104.1_g00024.1, Rsa1.0_00363.1_g00002.1, Rsa1.0_01333.1_g00004.1, Rsa1.0_04827.1_g00004.1, Rsa1.0_04128.1_g00004.1, Rsa1.0_01334.1_g00009.1, Rsa1.0_02412.1_g00002.1, Rsa1.0_04515.1_g00001.1, Rsa1.0_00856.1_g00007.1, Rsa1.0_03460.1_g00001.1, Rsa1.0_00708.1_g00009.1, Rsa1.0_06922.1_g00001.1, Rsa1.0_00804.1_g00003.1, Rsa1.0_01355.1_g00004.1, Rsa1.0_03168.1_g00005.1, Rsa1.0_00753.1_g00001.1, Rsa1.0_00325.1_g00009.1, Rsa1.0_00804.1_g00002.1, Rsa1.0_00092.1_g00080.1, Rsa1.0_04682.1_g00003.1, Rsa1.0_00632.1_g00005.1, Rsa1.0_00161.1_g00011.1, Rsa1.0_00761.1_g00007.1, Rsa1.0_02377.1_g00006.1,
Rsa1.0_00121.1_g00039.1, Rsa1.0_00101.1_g00011.1, Rsa1.0_02810.1_g00002.1, Rsa1.0_04835.1_g00003.1, Rsa1.0_00413.1_g00007.1, Rsa1.0_00070.1_g00018.1, Rsa1.0_03892.1_g00002.1, Rsa1.0_00273.1_g00024.1, Rsa1.0_00056.1_g00031.1, Rsa1.0_00184.1_g00013.1, Rsa1.0_06344.1_g00004.1, Rsa1.0_00165.1_g00007.1, Rsa1.0_02710.1_g00005.1, Rsa1.0_00191.1_g00016.1, Rsa1.0_01603.1_g00003.1, Rsa1.0_00590.1_g00003.1, Rsa1.0_00920.1_g00022.1, Rsa1.0_00502.1_g00012.1, Rsa1.0_01513.1_g00009.1, Rsa1.0_01883.1_g00004.1, Rsa1.0_00453.1_g00019.1, Rsa1.0_04426.1_g00001.1, Rsa1.0_03944.1_g00003.1, Rsa1.0_03945.1_g00001.1, Rsa1.0_00876.1_g00012.1,
Rsa1.0_00031.1_g00025.1, Rsa1.0_03035.1_g00001.1, Rsa1.0_03275.1_g00006.1, Rsa1.0_06344.1_g00003.1, Rsa1.0_04464.1_g00002.1, Rsa1.0_00414.1_g00020.1, Rsa1.0_01115.1_g00012.1, Rsa1.0_00454.1_g00014.1, Rsa1.0_00748.1_g00017.1, Rsa1.0_01509.1_g00006.1, Rsa1.0_05466.1_g00003.1, Rsa1.0_00470.1_g00007.1, Rsa1.0_00453.1_g00018.1, Rsa1.0_01204.1_g00009.1, Rsa1.0_01086.1_g00001.1, Rsa1.0_00128.1_g00032.1, Rsa1.0_05739.1_g00002.1, Rsa1.0_00091.1_g00020.1, Rsa1.0_05235.1_g00003.1, Rsa1.0_00407.1_g00020.1, Rsa1.0_04111.1_g00004.1, Rsa1.0_03081.1_g00006.1, Rsa1.0_05269.1_g00001.1, Rsa1.0_00413.1_g00006.1, Rsa1.0_02273.1_g00005.1,
Rsa1.0_00215.1_g00029.1, Rsa1.0_00740.1_g00021.1, Rsa1.0_00331.1_g00012.1, Rsa1.0_02592.1_g00001.1, Rsa1.0_00218.1_g00003.1, Rsa1.0_00108.1_g00006.1, Rsa1.0_04010.1_g00001.1, Rsa1.0_00077.1_g00007.1, Rsa1.0_00222.1_g00028.1, Rsa1.0_03477.1_g00002.1, Rsa1.0_00045.1_g00061.1
